mmsyn_V5_bmb_sw_exnh3_02 (SystemsBioinformatics/ecmtool): Nucleotide Salvage Pathway
Organism: synthetic bacterium JCVI-Syn3A
31 reactions and 15 genes.
The model file names no subsystems; reactions are grouped by the subsystem or pathway that their identifiers have in BiGG, VMH, KEGG or MetaCyc, so a group may be only a fragment of its pathway.

- Adenosine + Phosphate => Adenine + D-ribose 1-phosphate in the cytosol. Purine-nucleoside phosphorylase (Adenosine) (EC 2.4.2.1), encoded by MMSYN1_0747.
- Adenine + 5-Phospho-alpha-D-ribose 1-diphosphate => AMP + Diphosphate in the cytosol. Adenine phosphoribosyltransferase (EC 2.4.2.7, 2.4.2.8), encoded by MMSYN1_0413.
- Deoxyadenosine + Phosphate <=> 2-Deoxy-D-ribose 1-phosphate + Adenine in the cytosol. Purine-nucleoside phosphorylase (Deoxyadenosine) (EC 2.4.2.1), encoded by MMSYN1_0747.
- Deoxyguanosine + Phosphate <=> 2-Deoxy-D-ribose 1-phosphate + Guanine in the cytosol. Purine-nucleoside phosphorylase (Deoxyguanosine) (EC 2.4.2.1, 2.4.2.4), encoded by MMSYN1_0747.
- Guanine + 5-Phospho-alpha-D-ribose 1-diphosphate => GMP + Diphosphate in the cytosol. Guanine phosphoribosyltransferase (EC 2.4.2.22, 2.4.2.7, 2.4.2.8), encoded by MMSYN1_0216.
- ATP + GMP => ADP + GDP in the cytosol. Guanylate kinase (GMP:ATP) (EC 2.7.4.8), encoded by MMSYN1_0203.
- GMP + H2O => Guanosine + Phosphate in the cytosol. 5'-nucleotidase (GMP) (EC 3.1.3.5), no gene assigned.
- Guanosine + Phosphate => Guanine + D-ribose 1-phosphate in the cytosol. Purine-nucleoside phosphorylase (Guanosine) (EC 2.4.2.1, 2.4.2.15), encoded by MMSYN1_0747.
- AMP + ATP => 2 ADP in the cytosol. Adenylate kinase (EC 2.7.4.3), encoded by MMSYN1_0651.
- ADP + Reduced thioredoxin => DADP + H2O + Oxidized thioredoxin in the cytosol. Ribonucleoside-diphosphate reductase (ADP) (EC 1.17.4.1), encoded by MMSYN1_0771 and MMSYN1_0772 and MMSYN1_0773.
- ATP + DAMP => ADP + DADP in the cytosol. Deoxyadenylate kinase (EC 2.7.4.11, 2.7.4.13, 2.7.4.3), encoded by MMSYN1_0651.
- GDP + Reduced thioredoxin => DGDP + H2O + Oxidized thioredoxin in the cytosol. Ribonucleoside-diphosphate reductase (GDP) (EC 1.17.4.1), encoded by MMSYN1_0771 and MMSYN1_0772 and MMSYN1_0773.
- ATP + DGMP <=> ADP + DGDP in the cytosol. Deoxyguanylate kinase (dGMP:ATP) (EC 2.7.4.12, 2.7.4.13, 2.7.4.8), encoded by MMSYN1_0203.
- DGDP + H+ + Phosphoenolpyruvate => DGTP + Pyruvate in the cytosol. RE2954, encoded by MMSYN1_0221.
- GDP + H+ + Phosphoenolpyruvate => GTP + Pyruvate in the cytosol. Pyruvate kinase(3) (EC 2.7.1.40), encoded by MMSYN1_0221.
- 5-Phospho-alpha-D-ribose 1-diphosphate + Uracil => Diphosphate + UMP in the cytosol. Uracil phosphoribosyltransferase (EC 2.4.2.9), encoded by MMSYN1_0798.
- ATP + UMP => ADP + UDP in the cytosol. UMP kinase (EC 2.7.4.14, 2.7.4.22, 2.7.4.4), encoded by MMSYN1_0537.
- H+ + Phosphoenolpyruvate + UDP => Pyruvate + UTP in the cytosol. Pyruvate kinase(2) (EC 2.7.1.40), encoded by MMSYN1_0221.
- Reduced thioredoxin + UDP => DUDP + H2O + Oxidized thioredoxin in the cytosol. Ribonucleoside-diphosphate reductase (UDP) (EC 1.17.4.1), encoded by MMSYN1_0771 and MMSYN1_0772 and MMSYN1_0773.
- ATP + CMP => ADP + CDP in the cytosol. Cytidylate kinase (CMP) (EC 2.7.4.14, 2.7.4.25), encoded by MMSYN1_0347.
- CDP + H+ + Phosphoenolpyruvate => CTP + Pyruvate in the cytosol. Pyruvate kinase(4) (EC 2.7.1.40), encoded by MMSYN1_0221.
- CDP + Reduced thioredoxin => DCDP + H2O + Oxidized thioredoxin in the cytosol. Ribonucleoside-diphosphate reductase (CDP) (EC 1.17.4.1), encoded by MMSYN1_0771 and MMSYN1_0772 and MMSYN1_0773.
- ATP + DCMP => ADP + DCDP in the cytosol. Cytidylate kinase (dCMP) (EC 2.7.4.13, 2.7.4.14, 2.7.4.25), encoded by MMSYN1_0347.
- DUTP + H2O => DUMP + H+ + Diphosphate in the cytosol. DUTP diphosphatase (EC 3.6.1.-, 3.6.1.23, 3.6.1.9), encoded by MMSYN1_0447.
- DUMP + H2O => Deoxyuridine + Phosphate in the cytosol. 5'-nucleotidase (dUMP) (EC 3.1.3.5, 3.1.3.89), no gene assigned.
- ATP + Deoxyuridine => ADP + DUMP + H+ in the cytosol. Deoxyuridine kinase (ATP:Deoxyuridine) (EC 2.7.1.145, 2.7.1.21), encoded by MMSYN1_0140.
- DGMP + H2O => Deoxyguanosine + Phosphate in the cytosol. 5'-nucleotidase (dGMP) (EC 3.1.3.5, 3.1.3.89), no gene assigned.
- DAMP + H2O => Deoxyadenosine + Phosphate in the cytosol. 5'-nucleotidase (dAMP) (EC 3.1.3.5, 3.1.3.89), no gene assigned.
- ATP + H+ + Nicotinate D-ribonucleotide => Deamino-NAD+ + Diphosphate in the cytosol. Nicotinate-nucleotide adenylyltransferase (EC 2.7.7.1, 2.7.7.18), encoded by MMSYN1_0380.
- ATP + Thymidine => ADP + DTMP + H+ in the cytosol. Thymidine kinase (ATP:thymidine) (EC 2.7.1.145, 2.7.1.21), encoded by MMSYN1_0140.
- DTMP + H2O => Phosphate + Thymidine in the cytosol. 5'-nucleotidase (dTMP) (EC 3.1.3.35, 3.1.3.5, 3.1.3.89), no gene assigned.